# Protein biosynthesis > ribosome biogenesis > large ribosomal subunit (LSU) > LSU proteome > component RPL37

Organism: Lupinus albus
Source: MapMan bin assignment (PLAZA 5.0)

Genes assigned to this bin (5):
Lalb_Chr25g0279921 Lalb_Chr14g0373321 Lalb_Chr22g0351321 Lalb_Chr04g0262781 Lalb_Chr24g0395891

Identifier: 17.1.2.1.39
Parent bin: Protein biosynthesis > ribosome biogenesis > large ribosomal subunit (LSU) > LSU proteome
